One subsystem of EMBL GEMs Methylocella silvestris BL2, a genome-scale metabolic model of Methylocella silvestris BL2: 10 reactions and 3 genes.
The model file names no subsystems; reactions are grouped by the subsystem or pathway that their identifiers have in BiGG, VMH, KEGG or MetaCyc, so a group may be only a fragment of its pathway.

- NAD+ + 3-Hydroxypimelyl-CoA ⇌ H+ + NADH + 3-Oxopimeloyl-CoA in the cytosol. 3-hydroxypimeloyl-CoA dehydrogenase (EC 1.1.1.35), encoded by WP_012590051.1.
- CoA + 3-Oxopimeloyl-CoA ⇌ Acetyl-CoA + 5 H+ + Glutaryl-CoA in the cytosol. Oxopimelylcoa:glutarylcoa acyltransferase (EC 2.3.1.16), encoded by WP_012590759.1.
- CoA + 4 H+ + O-Succinylbenzoyl-CoA ⇌ Succinyl-CoA + Benzoyl-CoA in the cytosol. Benzoylsuccinyl-CoA thiolase, no gene assigned.
- 6 H+ [periplasm] + Benzoyl-CoA [cytosol] + Ferredoxin (reduced form 4:2) [cytosol] ⇌ 4 H+ [cytosol] + Cyclohexa-1,5-dienecarbonyl-CoA [cytosol] + Ferredoxin (oxidized form 4:2) [cytosol]. BenzoylCoA reductase (Ech associated, periplasm) 6 protons, no gene assigned.
- H2O + Cyclohexa-1,5-dienecarbonyl-CoA ⇌ 6-Hydroxycyclohex-1-ene-1-carboxyl-CoA in the cytosol. Cyclohexa-1,5-dienecarbonyl-CoA hydro-lyase (EC 4.2.1.100), no gene assigned.
- NAD+ + 6-Hydroxycyclohex-1-ene-1-carboxyl-CoA ⇌ 5 H+ + NADH + 6-oxocyclohex-1-ene-1-carboxyl-CoA in the cytosol. 6-hydroxycyclohex-1-ene-1-carbonyl CoA dehydrogenase (EC 1.1.1.368), no gene assigned.
- 4 H+ + Succinyl-CoA + Benzoate ⇌ Succinate + Benzoyl-CoA in the cytosol. Succinyl:benzoate CoA transferase, no gene assigned.
- NAD+ + Benzyl alcohol ⇌ H+ + NADH + Benzaldehyde in the cytosol. Benzyl alcohol dehydrogenase (EC 1.1.1.90), encoded by WP_012592394.1.
- H2O + NAD+ + Benzaldehyde → 2 H+ + NADH + Benzoate in the cytosol. Benzaldehyde dehydrogenase (EC 1.2.1.29), no gene assigned.
- 3-Hydroxypimelyl-CoA → 4 H+ + 2 H2O + 6-oxocyclohex-1-ene-1-carboxyl-CoA in the cytosol. 6-oxo-cyclohex-1-ene-carbonyl-CoA hydrolase (EC 3.7.1.21), no gene assigned.

Subsystem: Aromatic Compound degradation